Organism: Acetobacter persici. Proteins placed by automatic annotation (unreviewed entries).

Sub-pathway: phosphatidylglycerol from CDP-diacylglycerol
Step 2 of 2: phosphatidylglycerophosphatase (EC 3.1.3.27). Genes: pgpA (DmAi_06020, A0A6V8I4N9)
  a 1,2-diacyl-sn-glycero-3-phospho-(1'-sn-glycero-3'-phosphate) + H2O = a 1,2-diacyl-sn-glycero-3-phospho-(1'-sn-glycerol) + phosphate [RHEA:33751]

Pathway: phosphatidylglycerol biosynthesis (phospholipid metabolism) in Acetobacter persici.
